# Benzoate degradation - Streptomyces secundicynarae
KEGG pathway ssec00362
Organism: Streptomyces secundicynarae (Prokaryotes > Bacteria > Actinomycetota > Streptomyces)
Projected from a reference pathway through KEGG orthologs, so not all of it need apply to this organism.
Only part of this genome's gene assignments is listed here.
Class: Metabolism > Xenobiotics biodegradation and metabolism

## Reactions
2-Oxo-2,3-dihydrofuran-5-acetate => 3-Oxoadipate. 2-Oxo-2,3-dihydrofuran-5-acetate + H2O <=> 3-Oxoadipate (R02991, EC 3.1.1.24). Catalysed by 3-oxoadipate enol-lactonase / 4-carboxymuconolactone decarboxylase: pcaD (ABZO29_08705), pcaC (ABZO29_10860).
4-Hydroxy-2-oxopentanoate => Acetaldehyde + Pyruvate. Acetaldehyde + Pyruvate <=> 4-Hydroxy-2-oxopentanoate (R00750, EC 4.1.3.39). Catalysed by 4-hydroxy 2-oxovalerate aldolase: dmpG (ABZO29_03075), dmpG (ABZO29_43135).
2-Hydroxymuconate semialdehyde => 2-Hydroxymuconate. 2-Hydroxymuconate semialdehyde + NAD+ + H2O <=> 2-Hydroxymuconate + NADH + H+ (R02762, EC 1.2.1.85). Catalysed by aminomuconate-semialdehyde/2-hydroxymuconate-6-semialdehyde dehydrogenase: ABZO29_39005.
3-Oxoadipyl-CoA => Succinyl-CoA + Acetyl-CoA. Succinyl-CoA + Acetyl-CoA <=> CoA + 3-Oxoadipyl-CoA (R00829, EC 2.3.1.16). Catalysed by acetyl-CoA acyltransferase: ABZO29_37960.
3,4-Dihydroxybenzoate => 3-Carboxy-cis,cis-muconate. 3,4-Dihydroxybenzoate + Oxygen <=> 3-Carboxy-cis,cis-muconate (R01631, EC 1.13.11.3). Catalysed by protocatechuate 3,4-dioxygenase, alpha subunit: pcaG (ABZO29_08695); protocatechuate 3,4-dioxygenase, beta subunit: pcaH (ABZO29_08690).
3-Carboxy-cis,cis-muconate => 2-Carboxy-2,5-dihydro-5-oxofuran-2-acetate. 2-Carboxy-2,5-dihydro-5-oxofuran-2-acetate <=> 3-Carboxy-cis,cis-muconate (R03307, EC 5.5.1.2). Catalysed by 3-carboxy-cis,cis-muconate cycloisomerase: pcaB (ABZO29_08700).
2-Carboxy-2,5-dihydro-5-oxofuran-2-acetate <=> 2-Oxo-2,3-dihydrofuran-5-acetate. 2-Carboxy-2,5-dihydro-5-oxofuran-2-acetate <=> 2-Oxo-2,3-dihydrofuran-5-acetate + CO2 (R03470, EC 4.1.1.44). Catalysed by 3-oxoadipate enol-lactonase / 4-carboxymuconolactone decarboxylase: pcaD, pcaC.
3-Oxopimeloyl-CoA => Glutaryl-CoA. 3-Oxopimeloyl-CoA + CoA <=> Glutaryl-CoA + Acetyl-CoA (R05586, EC 2.3.1.16). Catalysed by acetyl-CoA acyltransferase: ABZO29_37960.
Acetoacetyl-CoA => Acetyl-CoA. 2 Acetyl-CoA <=> CoA + Acetoacetyl-CoA (R00238, EC 2.3.1.16). Catalysed by acetyl-CoA acyltransferase: ABZO29_37960.
